Pentose phosphate pathway in Monilinia laxa

Class: Carbohydrate degradation. Proteins placed by automatic annotation (unreviewed entries).

Sub-pathway: D-ribose 5-phosphate from D-ribulose 5-phosphate (non-oxidative stage)
Step 1 of 1: ribose-5-phosphate isomerase (EC 5.3.1.6). Genes: EYC80_001721 (A0A5N6K5T9)
  aldehydo-D-ribose 5-phosphate = D-ribulose 5-phosphate [RHEA:14657]

Sub-pathway: D-glyceraldehyde 3-phosphate and beta-D-fructose 6-phosphate from D-ribose 5-phosphate and D-xylulose 5-phosphate (non-oxidative stage)
Step 2 of 3: transaldolase (EC 2.2.1.2). Genes: EYC80_006903 (A0A5N6JZK4), EYC80_000571 (A0A5N6KBA4)
  D-sedoheptulose 7-phosphate + D-glyceraldehyde 3-phosphate = D-erythrose 4-phosphate + beta-D-fructose 6-phosphate [RHEA:17053]

Sub-pathway: D-ribulose 5-phosphate from D-glucose 6-phosphate (oxidative stage)
Step 1 of 3: glucose-6-phosphate dehydrogenase (NADP(+)) (EC 1.1.1.49); glucose-6-phosphate dehydrogenase [NAD(P)(+)] (EC 1.1.1.363). Genes: EYC80_005498 (A0A5N6KE23)
  D-glucose 6-phosphate + NADP(+) = 6-phospho-D-glucono-1,5-lactone + NADPH + H(+) [RHEA:15841]
Step 2 of 3: 6-phosphogluconolactonase (EC 3.1.1.31). Genes: EYC80_002311 (A0A5N6K3E8)
  6-phospho-D-glucono-1,5-lactone + H2O = 6-phospho-D-gluconate + H(+) [RHEA:12556]
Step 3 of 3: phosphogluconate dehydrogenase (NADP(+)-dependent, decarboxylating) (EC 1.1.1.44). Genes: EYC80_004685 (A0A5N6KHI1)
  6-phospho-D-gluconate + NADP(+) = D-ribulose 5-phosphate + CO2 + NADPH [RHEA:10116]

Sub-pathway: D-xylulose 5-phosphate from D-ribulose 5-phosphate (non-oxidative stage)
Step 1 of 1: ribulose-phosphate 3-epimerase (EC 5.1.3.1). Genes: EYC80_005223 (A0A5N6KJH2)
  D-ribulose 5-phosphate = D-xylulose 5-phosphate [RHEA:13677]

Not placed at a step:
Other members. Genes: EYC80_004504 (A0A5N6KGZ0)
